Urate degradation in Hucho hucho

Class: Purine metabolism. Proteins placed by automatic annotation (unreviewed entries).

Sub-pathway: (S)-allantoin from urate
Step 1 of 3: factor independent urate hydroxylase (EC 1.7.3.3). Genes: ENSHHUG00000015270.1 (A0A4W5LEP9)
  urate + O2 + H2O = 5-hydroxyisourate + H2O2 [RHEA:21368]
Step 3 of 3: 2-oxo-4-hydroxy-4-carboxy-5-ureidoimidazoline decarboxylase (EC 4.1.1.97). Genes: ENSHHUG00000041129.1 (A0A4W5Q1L9)
  5-hydroxy-2-oxo-4-ureido-2,5-dihydro-1H-imidazole-5-carboxylate + H(+) = (S)-allantoin + CO2 [RHEA:26301]
